Pathway: Propanoate metabolism - Corynebacterium ulcerans 809
KEGG pathway cuc00640
Organism: Corynebacterium ulcerans 809 (Prokaryotes > Bacteria > Actinomycetota > Corynebacterium)
Projected from a reference pathway through KEGG orthologs, so not all of it need apply to this organism.
Class: Metabolism > Carbohydrate metabolism

Propanoyl-CoA metabolism, propanoyl-CoA => succinyl-CoA (module M00741, complete in this genome):
(1) Propanoyl-CoA => (S)-Methylmalonyl-CoA. ATP + Propanoyl-CoA + HCO3- <=> ADP + Orthophosphate + (S)-Methylmalonyl-CoA (R01859, EC 6.4.1.3). Catalysed by acetyl-CoA/propionyl-CoA/long-chain acyl-CoA carboxylase, biotin carboxylase, biotin carboxyl carrier protein: accBC (CULC809_00525); propionyl-CoA/long-chain acyl-CoA carboxylase carboxyl transferase subunit: dtsR2 (CULC809_00534), dtsR1 (CULC809_00535); acyl-CoA carboxylase epsilon subunit: accE (CULC809_00533).
(2) (S)-Methylmalonyl-CoA <=> (R)-Methylmalonyl-CoA. (R)-Methylmalonyl-CoA <=> (S)-Methylmalonyl-CoA (R02765, EC 5.1.99.1). Catalysed by methylmalonyl-CoA/ethylmalonyl-CoA epimerase: CULC809_00900.
(3) (R)-Methylmalonyl-CoA <=> Succinyl-CoA (R00833, EC 5.4.99.2). Catalysed by methylmalonyl-CoA mutase: CULC809_01124, mutA (CULC809_01125).

Further reactions:
  (Z)-But-2-ene-1,2,3-tricarboxylate <=> (2S,3R)-3-Hydroxybutane-1,2,3-tricarboxylate. (2S,3R)-3-Hydroxybutane-1,2,3-tricarboxylate <=> (Z)-But-2-ene-1,2,3-tricarboxylate + H2O (R04425, EC 4.2.1.99). Catalysed by aconitate hydratase A / 2-methylisocitrate dehydratase: acn (CULC809_01135).
  Propanoyl phosphate <=> Propanoyl-CoA. Propanoyl-CoA + Orthophosphate <=> Propanoyl phosphate + CoA (R00921, EC 2.3.1.8). Catalysed by phosphate acetyltransferase: pta (CULC809_01910).
  2-Oxobutanoate <=> Propanoyl-CoA. 2-Oxobutanoate + CoA <=> Propanoyl-CoA + Formate (R06987, EC 2.3.1.54). Catalysed by formate C-acetyltransferase: pflB2 (CULC809_00295).
  Enzyme N6-(dihydrolipoyl)lysine => Enzyme N6-(lipoyl)lysine. Enzyme N6-(dihydrolipoyl)lysine + NAD+ <=> Enzyme N6-(lipoyl)lysine + NADH + H+ (R07618, EC 1.8.1.4). Catalysed by dihydrolipoyl dehydrogenase: lpd (CULC809_00283).
  Propanoate <=> Propanoyl phosphate. ATP + Propanoate <=> ADP + Propanoyl phosphate (R01353, EC 2.7.2.1). Catalysed by acetate kinase: ack (CULC809_01909).
  Propenoyl-CoA => Propanoyl-CoA. Propanoyl-CoA + NADP+ <=> Propenoyl-CoA + NADPH + H+ (R00919, EC 1.3.1.-). Catalysed by acrylyl-CoA reductase (NADPH): CULC809_01708.
  beta-Alanine <=> 3-Oxopropanoate. beta-Alanine + 2-Oxoglutarate <=> 3-Oxopropanoate + L-Glutamate (R00908, EC 2.6.1.19). Catalysed by 4-aminobutyrate aminotransferase / (S)-3-amino-2-methylpropionate transaminase / 5-aminovalerate transaminase: gabT (CULC809_02153).
  Acetyl-CoA => Malonyl-CoA. ATP + Acetyl-CoA + HCO3- <=> ADP + Orthophosphate + Malonyl-CoA (R00742, EC 6.4.1.2). Catalysed by acetyl-CoA/propionyl-CoA/long-chain acyl-CoA carboxylase, biotin carboxylase, biotin carboxyl carrier protein: accBC.
  Malonyl-CoA <=> Acetyl-CoA. Malonyl-CoA + Pyruvate <=> Acetyl-CoA + Oxaloacetate (R00353, EC 2.1.3.1). Catalysed by methylmalonyl-CoA carboxyltransferase 5S subunit: oadA (CULC809_00611); methylmalonyl-CoA carboxyltransferase 12S subunit: mmdA (CULC809_00612), CULC809_00613; methylmalonyl-CoA carboxyltransferase 1.3S subunit: CULC809_00614.
  (S)-Methylmalonyl-CoA <=> Propanoyl-CoA. (S)-Methylmalonyl-CoA + Pyruvate <=> Propanoyl-CoA + Oxaloacetate (R00930, EC 2.1.3.1). Catalysed by methylmalonyl-CoA carboxyltransferase 5S subunit: oadA.
  2-Hydroxybutanoic acid <=> 2-Oxobutanoate. 2-Hydroxybutanoic acid + NAD+ <=> 2-Oxobutanoate + NADH + H+ (R01000, EC 1.1.1.27). Catalysed by L-lactate dehydrogenase: ldhA (CULC809_00347), ldhB (CULC809_02073).

Modules complete in this genome:
  Propanoyl-CoA metabolism, propanoyl-CoA => succinyl-CoA (M00741)
